N-acetylmuramate degradation in Maribacter aurantiacus

Class: Amino-sugar metabolism. Proteins placed by automatic annotation (unreviewed entries).

Member: N-acetylmuramic acid 6-phosphate etherase (EC 4.2.1.126). Genes: murQ (FEK29_15925, A0A5R8LY08)
  N-acetyl-D-muramate 6-phosphate + H2O = N-acetyl-D-glucosamine 6-phosphate + (R)-lactate [RHEA:26410]
